nisoldipine pharmacodynamics pathway
Sus scrofa, Rat Genome Database Pathway Ontology annotations

The pathway of nisoldipine-target interaction and of the biochemical or physiological responses to drug. Genetic variations can cause differences in the response of the organism to the drug.

Identifier: PW:0001902
Parent terms: is a nisoldipine drug pathway
Evidence codes: ISO sequence orthology

Genes annotated directly: ISO from SMPDB (60):
- ABCC8 (ATP binding cassette subfamily C member 8)
- ABCC9 (ATP binding cassette subfamily C member 9)
- ADRB1 (adrenoceptor beta 1)
- AGTR1 (angiotensin II receptor type 1)
- ALG10 (ALG10 alpha-1,2-glucosyltransferase)
- ATP1A1 (ATPase Na+/K+ transporting subunit alpha 1)
- ATP1A2 (ATPase Na+/K+ transporting subunit alpha 2)
- ATP1A3 (ATPase Na+/K+ transporting subunit alpha 3)
- ATP1A4 (ATPase Na+/K+ transporting subunit alpha 4)
- ATP1B1 (ATPase Na+/K+ transporting subunit beta 1)
- ATP1B2 (ATPase Na+/K+ transporting subunit beta 2)
- ATP1B3 (ATPase Na+/K+ transporting subunit beta 3)
- ATP1B4 (ATPase Na+/K+ transporting family member beta 4)
- ATP2A2 (ATPase sarcoplasmic/endoplasmic reticulum Ca2+ transporting 2)
- CACNA1C (calcium voltage-gated channel subunit alpha1 C)
- CACNA1G (calcium voltage-gated channel subunit alpha1 G)
- CACNA1H (calcium voltage-gated channel subunit alpha1 H)
- CACNA2D2 (calcium voltage-gated channel auxiliary subunit alpha2delta 2)
- CACNB1 (calcium voltage-gated channel auxiliary subunit beta 1)
- CALM1 (calmodulin 1)
- CHRM2 (cholinergic receptor muscarinic 2)
- DLG1 (discs large MAGUK scaffold protein 1)
- FXYD2 (FXYD domain containing ion transport regulator 2)
- HCN4 (hyperpolarization activated cyclic nucleotide gated potassium channel 4)
- ITPR1 (inositol 1,4,5-trisphosphate receptor type 1)
- KCNA5 (potassium voltage-gated channel subfamily A member 5)
- KCND3 (potassium voltage-gated channel subfamily D member 3)
- KCNE1 (potassium voltage-gated channel subfamily E regulatory subunit 1)
- KCNE2 (potassium voltage-gated channel subfamily E regulatory subunit 2)
- KCNH2 (potassium voltage-gated channel subfamily H member 2)
- KCNIP2 (potassium voltage-gated channel interacting protein 2)
- KCNJ11 (potassium inwardly rectifying channel subfamily J member 11)
- KCNJ2 (potassium inwardly rectifying channel subfamily J member 2)
- KCNJ3 (potassium inwardly rectifying channel subfamily J member 3)
- KCNJ4 (potassium inwardly rectifying channel subfamily J member 4)
- KCNJ5 (potassium inwardly rectifying channel subfamily J member 5)
- KCNJ8 (potassium inwardly rectifying channel subfamily J member 8)
- KCNK1 (potassium two pore domain channel subfamily K member 1)
- KCNQ1 (potassium voltage-gated channel subfamily Q member 1)
- MYLK (myosin light chain kinase)
- PLCB1 (phospholipase C beta 1)
- PLN (phospholamban)
- PRKACA (protein kinase cAMP-activated catalytic subunit alpha)
- PRKAR1A (protein kinase cAMP-dependent type I regulatory subunit alpha)
- RYR2 (ryanodine receptor 2)
- SCN5A (sodium voltage-gated channel alpha subunit 5)
- SLC8A1 (solute carrier family 8 member A1)
- SNTA1 (syntrophin alpha 1)
- SNTB1 (syntrophin beta 1)
- SNTB2 (syntrophin beta 2)
- TNNC1 (troponin C1, slow skeletal and cardiac type)
- TNNC2 (troponin C2, fast skeletal type)
- TNNI1 (troponin I1, slow skeletal type)
- TNNI2 (troponin I2, fast skeletal type)
- TNNI3 (troponin I3, cardiac type)
- TNNT1 (troponin T1, slow skeletal type)
- TNNT2 (troponin T2, cardiac type)
- TNNT3 (troponin T3, fast skeletal type)
- TPM1 (tropomyosin 1)
- TPM2 (tropomyosin 2)
